1-deoxy-D-xylulose 5-phosphate biosynthesis in Stieleria marina

Class: Metabolic intermediate biosynthesis. Proteins placed by automatic annotation (unreviewed entries).

Sub-pathway: 1-deoxy-D-xylulose 5-phosphate from D-glyceraldehyde 3-phosphate and pyruvate
Step 1 of 1: 1-deoxy-D-xylulose-5-phosphate synthase (EC 2.2.1.7). Genes: dxs (K239x_11140, A0A517NPX8)
  D-glyceraldehyde 3-phosphate + pyruvate + H(+) = 1-deoxy-D-xylulose 5-phosphate + CO2 [RHEA:12605]
